Organism: Thellungiella parvula
Source: TparvulaCyc enzyme list, placed on PMN pathways by enzyme name (computationally predicted pathway/genome database)

Reaction steps:
1. (S)-(+)-allantoin + H2O => H+ + allantoate (EC 3.5.2.5)
   enzyme: allantoinase, encoded by TP6G04000
2. H2O + allantoate => (S)-ureidoglycolate + urea (EC 3.5.3.4)
   no enzyme is linked to this step in the database

Genes (1): TP6G04000

This is the pathway allantoin degradation to ureidoglycolate I (urea producing)

Identifier: PWY-5697
Pathway class: Allantoin Degradation
Evidence in the reference record: computational

Summary (from the reference record of this pathway):
Many organisms that degrade (S)-(+)-allantoin do so with the concomitant production of urea. There are two steps in which urea can form during allantoin degradation, and the first of them is the conversion of allantoate to (S)-ureidoglycolate (other organisms can perform this conversion with production of ammonia, see allantoin degradation to ureidoglycolate II (ammonia producing)). The enzyme responsible for this reaction is allantoicase, also known as allantoate amidinohydrolase. The urea that is formed is usually broken down to ammonia, either directly, by the enzyme urease, or in two steps, via the intermediate urea-1-carboxylate (see Urea Degradation).
